AMP biosynthesis via de novo pathway in Oceanispirochaeta crateris

Class: Purine metabolism. Proteins placed by automatic annotation (unreviewed entries).

Sub-pathway: AMP from IMP
Step 1 of 2: adenylosuccinate synthase (EC 6.3.4.4). Genes: purA (EXM22_06620, A0A5C1QK26)
  IMP + L-aspartate + GTP = N(6)-(1,2-dicarboxyethyl)-AMP + GDP + phosphate + 2 H(+) [RHEA:15753]
